A KEGG organism pathway
Organism: Lysobacter arenosi (Prokaryotes > Bacteria > other Gammaproteobacteria > Lysobacter)
Projected from a reference pathway through KEGG orthologs, so not all of it need apply to this organism.
Only part of this genome's gene assignments is listed here.

[Reaction sequence 1]
Step 1: D-Glucuronate <=> D-Fructuronate (R01482, EC 5.3.1.12). Catalysed by glucuronate isomerase: uxaC (HIV01_011030).
Step 2: D-Fructuronate <=> D-Mannonate. D-Mannonate + NAD+ <=> D-Fructuronate + NADH + H+ (R02454, EC 1.1.1.57). Catalysed by fructuronate reductase: HIV01_011045.
Step 3: D-Mannonate <=> 2-Dehydro-3-deoxy-D-gluconate. D-Mannonate <=> 2-Dehydro-3-deoxy-D-gluconate + H2O (R05606, EC 4.2.1.8). Catalysed by mannonate dehydratase: HIV01_011060.
Step 4: 2-Dehydro-3-deoxy-D-gluconate <=> 2-Dehydro-3-deoxy-6-phospho-D-gluconate. ATP + 2-Dehydro-3-deoxy-D-gluconate <=> ADP + 2-Dehydro-3-deoxy-6-phospho-D-gluconate (R01541, EC 2.7.1.45). Catalysed by 2-dehydro-3-deoxygluconokinase: HIV01_012025.
Step 5: 2-Dehydro-3-deoxy-6-phospho-D-gluconate <=> Pyruvate + D-Glyceraldehyde 3-phosphate. 2-Dehydro-3-deoxy-6-phospho-D-gluconate <=> D-Glyceraldehyde 3-phosphate + Pyruvate (R05605, EC 4.1.2.14). Catalysed by 2-dehydro-3-deoxyphosphogluconate aldolase / (4S)-4-hydroxy-2-oxoglutarate aldolase: eda (HIV01_012020), eda (HIV01_014255).

[Further reactions]
- UDP-glucose <=> UDP-glucuronate. UDP-glucose + H2O + 2 NAD+ <=> UDP-glucuronate + 2 NADH + 2 H+ (R00286, EC 1.1.1.22). Catalysed by UDPglucose 6-dehydrogenase: HIV01_003920, HIV01_010330.
- D-Xylulose <=> D-Xylulose 5-phosphate. ATP + D-Xylulose <=> ADP + D-Xylulose 5-phosphate (R01639, EC 2.7.1.17). Catalysed by xylulokinase: xylB (HIV01_011090).
- Pectin => Pectate. Pectin + n H2O <=> n Methanol + Pectate (R02362, EC 3.1.1.11). Catalysed by pectinesterase: HIV01_012045.
- D-Glucose 1-phosphate => UDP-glucose. UTP + D-Glucose 1-phosphate <=> Diphosphate + UDP-glucose (R00289, EC 2.7.7.9). Catalysed by UTP--glucose-1-phosphate uridylyltransferase: galU (HIV01_005570).
- D-Galacturonate <=> D-Tagaturonate (R01983, EC 5.3.1.12). Catalysed by glucuronate isomerase: uxaC.
- D-Xylose <=> D-Xylulose (R01432, EC 5.3.1.5). Catalysed by xylose isomerase: xylA (HIV01_011085).
- Pectate => 4-(4-Deoxy-alpha-D-gluc-4-enuronosyl)-D-galacturonate. Pectate <=> 4-(4-Deoxy-alpha-D-gluc-4-enuronosyl)-D-galacturonate + Pectate (R02361, EC 4.2.2.2). Catalysed by pectate lyase: HIV01_012035.
- 5-Dehydro-4-deoxy-D-glucuronate <=> (4S)-4,6-Dihydroxy-2,5-dioxohexanoate (R04383, EC 5.3.1.17). Catalysed by 4-deoxy-L-threo-5-hexosulose-uronate ketol-isomerase: kduI (HIV01_012085).
- 2-Dehydro-3-deoxy-D-gluconate <=> (4S)-4,6-Dihydroxy-2,5-dioxohexanoate. 2-Dehydro-3-deoxy-D-gluconate + NAD+ <=> (4S)-4,6-Dihydroxy-2,5-dioxohexanoate + NADH + H+ (R01542, EC 1.1.1.127). Catalysed by 2-dehydro-3-deoxy-D-gluconate 5-dehydrogenase: kduD (HIV01_012090).
- D-Ribulose 5-phosphate <=> D-Xylulose 5-phosphate (R01529, EC 5.1.3.1). Catalysed by ribulose-phosphate 3-epimerase: HIV01_010565.

The pathway described above: Pentose and glucuronate interconversions - Lysobacter arenosi
KEGG pathway lare00040
Class: Metabolism > Carbohydrate metabolism

[Modules complete in this genome]
- Glucuronate degradation, glucuronate => pyruvate + glyceraldehyde-3P (M00061)
